Pathway: Monobactam biosynthesis - Nitrosomonas eutropha
KEGG pathway net00261
Organism: Nitrosomonas eutropha (Prokaryotes > Bacteria > Betaproteobacteria > Nitrosomonas)
Projected from a reference pathway through KEGG orthologs, so not all of it need apply to this organism.
Class: Metabolism > Biosynthesis of other secondary metabolites

[Reactions]
L-Aspartate => 4-Phospho-L-aspartate. ATP + L-Aspartate <=> ADP + 4-Phospho-L-aspartate (R00480, EC 2.7.2.4). Catalysed by aspartate kinase: Neut_2084.
Sulfate => Adenylyl sulfate. ATP + Sulfate <=> Diphosphate + Adenylyl sulfate (R00529, EC 2.7.7.4). Catalysed by bifunctional enzyme CysN/CysC: Neut_0164; sulfate adenylyltransferase subunit 1: Neut_1189; sulfate adenylyltransferase subunit 2: Neut_1188.
Pyruvate + L-Aspartate 4-semialdehyde => (2S,4S)-4-Hydroxy-2,3,4,5-tetrahydrodipicolinate. L-Aspartate 4-semialdehyde + Pyruvate <=> (2S,4S)-4-Hydroxy-2,3,4,5-tetrahydrodipicolinate + H2O (R10147, EC 4.3.3.7). Catalysed by 4-hydroxy-tetrahydrodipicolinate synthase: Neut_0733.
(2S,4S)-4-Hydroxy-2,3,4,5-tetrahydrodipicolinate => 2,3,4,5-Tetrahydrodipicolinate. 2,3,4,5-Tetrahydrodipicolinate + NAD+ + H2O <=> (2S,4S)-4-Hydroxy-2,3,4,5-tetrahydrodipicolinate + NADH + H+ (R04198, EC 1.17.1.8). Catalysed by 4-hydroxy-tetrahydrodipicolinate reductase: Neut_1940.
(2S,4S)-4-Hydroxy-2,3,4,5-tetrahydrodipicolinate => 2,3,4,5-Tetrahydrodipicolinate. 2,3,4,5-Tetrahydrodipicolinate + NADP+ + H2O <=> (2S,4S)-4-Hydroxy-2,3,4,5-tetrahydrodipicolinate + NADPH + H+ (R04199, EC 1.17.1.8). Catalysed by 4-hydroxy-tetrahydrodipicolinate reductase: Neut_1940.

[Other genes on the map]
Neut_1148: aspartate semialdehyde dehydrogenase [K00133; EC 1.2.1.11]
